RNA processing > organelle machinery > RNA modification > C-to-U RNA editing > PPR-type RNA editing factor activities > RNA editing factor (CLB19)
Manihot esculenta, MapMan bin assignment (MapMan store resource 540)

Identifier: 16.6.2.2.4.41
Parent bin: RNA processing > organelle machinery > RNA modification > C-to-U RNA editing > PPR-type RNA editing factor activities

Genes assigned to this bin (1):
- LOC110622289 (pentatricopeptide repeat-containing protein At1g05750, chloroplastic)
